Peptidoglycan biosynthesis in Gordonibacter massiliensis (ex Traore et al. 2017)

Class: Cell wall biogenesis. Proteins placed by automatic annotation (unreviewed entries).

Member: D-alanine--D-alanine ligase (EC 6.3.2.4). Genes: ddl (H7313_01150, A0A842JBU7), ddl (H7313_01760, A0A842JDL1)
  2 D-alanine + ATP = D-alanyl-D-alanine + ADP + phosphate + H(+) [RHEA:11224]
Member: UDP-N-acetylmuramate dehydrogenase (EC 1.3.1.98). Genes: murB (H7313_09480, A0A842JDS2), murB (H7313_14970, A0A842JEB5)
  UDP-N-acetyl-alpha-D-muramate + NADP(+) = UDP-N-acetyl-3-O-(1-carboxyvinyl)-alpha-D-glucosamine + NADPH + H(+) [RHEA:12248]
Member: glutamate racemase (EC 5.1.1.3). Genes: murI (H7313_15150, A0A842JG90)
  L-glutamate = D-glutamate [RHEA:12813]
Member: UDP-N-acetylglucosamine 1-carboxyvinyltransferase (EC 2.5.1.7). Genes: murA (H7313_05870, A0A842JG24)
  phosphoenolpyruvate + UDP-N-acetyl-alpha-D-glucosamine = UDP-N-acetyl-3-O-(1-carboxyvinyl)-alpha-D-glucosamine + phosphate [RHEA:18681]
Member: UDP-N-acetylmuramate--L-alanine ligase (EC 6.3.2.8). Genes: murC (H7313_14975, A0A842JF42)
  UDP-N-acetyl-alpha-D-muramate + L-alanine + ATP = UDP-N-acetyl-alpha-D-muramoyl-L-alanine + ADP + phosphate + H(+) [RHEA:23372]
Member: UDP-N-acetylmuramoyl-L-alanyl-D-glutamate--2,6-diaminopimelate ligase (EC 6.3.2.13). Genes: murE (H7313_05415, A0A842JFT2)
  UDP-N-acetyl-alpha-D-muramoyl-L-alanyl-D-glutamate + meso-2,6-diaminopimelate + ATP = UDP-N-acetyl-alpha-D-muramoyl-L-alanyl-gamma-D-glutamyl-meso-2,6-diaminopimelate + ADP + phosphate + H(+) [RHEA:23676]
Member: UDP-N-acetylmuramoyl-tripeptide--D-alanyl-D-alanine ligase (EC 6.3.2.10). Genes: murF (H7313_05410, A0A842JAN2)
  D-alanyl-D-alanine + UDP-N-acetyl-alpha-D-muramoyl-L-alanyl-gamma-D-glutamyl-meso-2,6-diaminopimelate + ATP = UDP-N-acetyl-alpha-D-muramoyl-L-alanyl-gamma-D-glutamyl-meso-2,6-diaminopimeloyl-D-alanyl-D-alanine + ADP + phosphate + H(+) [RHEA:28374]
Member: phospho-N-acetylmuramoyl-pentapeptide-transferase (EC 2.7.8.13). Genes: mraY (H7313_05405, A0A842JD07)
  UDP-N-acetyl-alpha-D-muramoyl-L-alanyl-gamma-D-glutamyl-meso-2,6-diaminopimeloyl-D-alanyl-D-alanine + di-trans,octa-cis-undecaprenyl phosphate = di-trans,octa-cis-undecaprenyl diphospho-N-acetyl-alpha-D-muramoyl-L-alanyl-D-glutamyl-meso-2,6-diaminopimeloyl-D-alanyl-D-alanine + UMP [RHEA:28386]
Member: undecaprenyldiphospho-muramoylpentapeptide beta-N-acetylglucosaminyltransferase (EC 2.4.1.227). Genes: murG (H7313_14980, A0A842JGT6)
  di-trans,octa-cis-undecaprenyl diphospho-N-acetyl-alpha-D-muramoyl-L-alanyl-D-glutamyl-meso-2,6-diaminopimeloyl-D-alanyl-D-alanine + UDP-N-acetyl-alpha-D-glucosamine = di-trans,octa-cis-undecaprenyl diphospho-[N-acetyl-alpha-D-glucosaminyl-(1->4)]-N-acetyl-alpha-D-muramoyl-L-alanyl-D-glutamyl-meso-2,6-diaminopimeloyl-D-alanyl-D-alanine + UDP + H(+) [RHEA:31227]
Member: lipid II isoglutaminyl synthase (glutamine-hydrolyzing) (EC 6.3.5.13); glutaminase (EC 3.5.1.2). Genes: gatD (H7313_00670, A0A842JAQ8)
  beta-D-GlcNAc-(1->4)-Mur2Ac(oyl-L-Ala-gamma-D-Glu-L-Lys-D-Ala-D-Ala)-di-trans,octa-cis-undecaprenyl diphosphate + L-glutamine + ATP + H2O = beta-D-GlcNAc-(1->4)-Mur2Ac(oyl-L-Ala-D-isoglutaminyl-L-Lys-D-Ala-D-Ala)-di-trans,octa-cis-undecaprenyl diphosphate + L-glutamate + ADP + phosphate + H(+) [RHEA:57928]
  L-glutamine + H2O = L-glutamate + NH4(+) [RHEA:15889]
  beta-D-GlcNAc-(1->4)-Mur2Ac(oyl-L-Ala-gamma-D-Glu-L-Lys-D-Ala-D-Ala)-di-trans,octa-cis-undecaprenyl diphosphate + ATP = beta-D-GlcNAc-(1->4)-Mur2Ac(oyl-L-Ala-gamma-D-O-P-Glu-L-Lys-D-Ala-D-Ala)-di-trans,octa-cis-undecaprenyl diphosphate + ADP [RHEA:59488]
  beta-D-GlcNAc-(1->4)-Mur2Ac(oyl-L-Ala-gamma-D-O-P-Glu-L-Lys-D-Ala-D-Ala)-di-trans,octa-cis-undecaprenyl diphosphate + NH4(+) = beta-D-GlcNAc-(1->4)-Mur2Ac(oyl-L-Ala-D-isoglutaminyl-L-Lys-D-Ala-D-Ala)-di-trans,octa-cis-undecaprenyl diphosphate + phosphate + H(+) [RHEA:57932]
Other members. Genes: H7313_06930 (A0A842JAA4), H7313_15255 (A0A842JLR4)
